Lipid metabolism > phytosterol biosynthesis > plant sterol pathway > delta7-sterol C-5 desaturase
Utricularia gibba, MapMan bin assignment (PLAZA 5.0)

Identifier: 5.5.1.5
Parent bin: Lipid metabolism > phytosterol biosynthesis > plant sterol pathway

Genes assigned to this bin (1):
- unitig_899.g14513
